One subsystem of AGORA2 Extibacter muris DSM 28560, a genome-scale metabolic model of Extibacter muris DSM 28560, version 2.01: 4 reactions and 3 genes.

reaction | equation | compartment | EC | gene rule | PMID
Adenine Phosphoribosyltransferase | Adenine + 5-Phospho-alpha-D-ribose 1-diphosphate -> AMP + Diphosphate | cytosol | 2.4.2.7, 2.4.2.8 | Extibacter_muris_DSM_28560__.RAST.CDS.1207 | -
Guanine Phosphoribosyltransferase | Guanine + 5-Phospho-alpha-D-ribose 1-diphosphate -> GMP + Diphosphate | cytosol | 2.4.2.22, 2.4.2.7, 2.4.2.8 | Extibacter_muris_DSM_28560__.RAST.CDS.1533 | -
Hypoxanthine Phosphoribosyltransferase (Hypoxanthine) | Hypoxanthine + 5-Phospho-alpha-D-ribose 1-diphosphate -> IMP + Diphosphate | cytosol | 2.4.2.8 | Extibacter_muris_DSM_28560__.RAST.CDS.1533 | -
uracil phosphoribosyltransferase | 5-Phospho-alpha-D-ribose 1-diphosphate + uracil -> Diphosphate + UMP | cytosol | 2.4.2.9 | Extibacter_muris_DSM_28560__.RAST.CDS.653 and unknown gene | -

Genes: Extibacter_muris_DSM_28560__.RAST.CDS.1207, Extibacter_muris_DSM_28560__.RAST.CDS.1533, Extibacter_muris_DSM_28560__.RAST.CDS.653

Subsystem: Nucleotide salvage pathway